Organism: Marivirga tractuosa DSM 4126, genome GCF_000183425.1 (Bacteroidota); 4 of 6 orthologous groups of one pathway present.

- PpsA, Phosphoenolpyruvate synthase/pyruvate phosphate dikinase (COG0574; EC 2.7.9.1;EC 2.7.9.2): FTRAC_RS08155 (WP_013453764.1, 868 aa)
- PckA, Phosphoenolpyruvate carboxykinase, ATP-dependent (COG1866; EC 4.1.1.49): FTRAC_RS01005 (WP_013452357.1, 540 aa)
- Fbp, Fructose-1,6-bisphosphatase (COG0158; EC 3.1.3.11): FTRAC_RS14235 (WP_013454969.1, 326 aa)
- SuhB, Archaeal fructose-1,6-bisphosphatase (COG0483; EC 3.1.3.11): FTRAC_RS01870 (WP_013452529.1, 293 aa), FTRAC_RS10025 (WP_013454129.1, 266 aa)
Not found in this genome: PckG (COG1274), FbpC (COG3855)

Pathway or system: Gluconeogenesis.
